MapMan bin: Photosynthesis > carbon dioxide-bicarbonate interconversion
Species: Oryza sativa Japonica Group
Database: MapMan bin assignment (MapMan store resource 541)
Identifier: 1.5
Parent bin: Photosynthesis
Child terms with annotated genes: Photosynthesis > carbon dioxide-bicarbonate interconversion > alpha-type carbonic anhydrase (10); Photosynthesis > carbon dioxide-bicarbonate interconversion > beta-type carbonic anhydrase (2)

Photosynthesis > carbon dioxide-bicarbonate interconversion > alpha-type carbonic anhydrase (10):
LOC9267362 LOC4345604 LOC4329556 LOC9270004 LOC4347247 LOC4349804 LOC107276201 LOC4351529 LOC4335782 LOC9268297

Photosynthesis > carbon dioxide-bicarbonate interconversion > beta-type carbonic anhydrase (2):
- LOC4326583 (carbonic anhydrase, chloroplastic)
- LOC4347305 (beta carbonic anhydrase 5, chloroplastic)
